pyridoxal 5'-phosphate salvage I

Organism: Elaeis guineensis
Source: OilpalmCyc enzyme list, placed on PMN pathways by enzyme name (computationally predicted pathway/genome database)

Identifier: PLPSAL-PWY
Synonyms: vitamin B6 salvage I
Pathway class: Vitamin B6 Biosynthesis
Evidence in the reference record: experimental

Summary (from the reference record of this pathway):
General background: Vitamin B6 (VB6) exists in various forms such as the vitamers pyridoxal, pyridoxine and pyridoxamine from which the corresponding phosphorylated derivatives are formed. The active form of vitamin B6, i.e. pyridoxal 5'-phosphate (PLP) is metabolized via two pathways, the de novo biosynthetic pathway and the salvage pathway (this pathway) [PMID 16157873] [PMID 17512961]. VB6 is of essential importance for the survival of any organism as it acts as coenzyme for many enzymes (e.g. transaminases, decarboxylases, dehydratases, racemases) involved in the metabolism of amino acids [PMID 2192609]. In addition, VB6 has been shown to possess a perceived anti-oxidative property which biological significance however remains to be determined [PMID 10687384]. Animals do not have the metabolic ability to biosynthesize VB6 and have to intake the vitamin in their diet. It has been a subject of research to evaluate the evolution of the biosynthesis of vitamin B6 and derivatives in eubacteria, archaebacteria, and eukaryotes indicating the dynamic nature of this pathway, retention of enzymes/reactions involved in the interconversion of a range of vitamers [PMID 10024608] and the resulting differentiation of heterotrophy among the various species [PMID 15483325]. About the pathway: The pyridoxal 5'-phosphate salvage pathway comprises two main reactions catalyzed by pyridoxal kinase (PK) and pyridoxine 5'-phosphate oxidase (PPOX). The former enzyme catalyzes the transfer of a phosphate group from ATP to the 5-hydroxyl group of the B6 vitamers pyridoxal, pyridoxine and pyridoxamine, hence creating either the final pyridoxal 5'-phosphate (PLP) or the phosphorylated intermediates of pyridoxine and pyridoxamine. The enzyme has been isolated from and partially characterized in Arabidopsis thaliana being shown a close similarity to the structure of the mammalian counterpart enzyme [PMID 12244454]. In addition, pyridoxal kinase from Arabidopsis also was shown to contribute to the regulation of Na(+) and K(+) homeostasis [PMID 11910005] and root hair development in Arabidopsis [PMID 12068103]. The 5'-phosphorylated intermediates of pyridoxine and pyridoxamine are substrates for the bifunctional pyridoxine (pyridoxamine) 5'-phosphate oxidase (PPOX) catalyzing their oxidative conversion to pyridoxal 5'-phosphate (PLP). Two isoforms of this enzyme had been partially purified and characterized from wheat expressing different preferences for either pyridoxine 5'- phosphate alone or for both pyridoxine and pyridoxamine 5'-phosphate [PMID 7138019]. The gene encoding PPOX has also been cloned from Arabidopsis, recombinant expressed and partially characterized. In contrary to pyridoxal kinase (PK) predicted to be a cytosolic protein [PMID 12068103] the gene encoding pyridoxine (pyridoxamine) 5'-phosphate oxidase carries a N-terminal plastidial targeting signal [PMID 17224143].

Reactions in order:
1. H+ + NADPH + pyridoxal <=> NADP+ + pyridoxine (EC 1.1.1.65; PYRIDOXINE-4-DEHYDROGENASE-RXN)
   enzyme: pyridoxine 4-dehydrogenase, encoded by p5.00_sc00016_p0197, p5.00_sc00208_p0013, p5.00_sc00079_p0021
2. ATP + pyridoxine => H+ + ADP + pyridoxine 5'-phosphate (EC 2.7.1.35; PNKIN-RXN)
   no enzyme is linked to this step in the database
3. dioxygen + pyridoxine 5'-phosphate => hydrogen peroxide + pyridoxal 5'-phosphate (EC 1.4.3.5; PNPOXI-RXN)
   enzyme: pyridoxine 5'-phosphate oxidase, encoded by p5.00_sc00016_p0153, p5.00_sc00001_p0934, p5.00_sc00001_p0935, p5.00_sc00031_p0077, p5.00_sc00031_p0078
4. ATP + pyridoxamine => H+ + ADP + pyridoxamine 5'-phosphate (EC 2.7.1.35; PYRAMKIN-RXN)
   no enzyme is linked to this step in the database
5. dioxygen + H2O + pyridoxamine 5'-phosphate => ammonium + hydrogen peroxide + pyridoxal 5'-phosphate (EC 1.4.3.5; PMPOXI-RXN)
   enzyme: pyridoxamine 5'-phosphate oxidase, encoded by p5.00_sc00016_p0153, p5.00_sc00001_p0934, p5.00_sc00001_p0935, p5.00_sc00031_p0077, p5.00_sc00031_p0078
6. pyridoxal + ATP => pyridoxal 5'-phosphate + H+ + ADP (EC 2.7.1.35; PYRIDOXKIN-RXN)
   enzyme: pyridoxal kinase, encoded by p5.00_sc00001_p0734

Genes (9): p5.00_sc00016_p0197, p5.00_sc00208_p0013, p5.00_sc00079_p0021, p5.00_sc00016_p0153, p5.00_sc00001_p0934, p5.00_sc00001_p0935, p5.00_sc00031_p0077, p5.00_sc00031_p0078, p5.00_sc00001_p0734
